A KEGG organism pathway
Organism: Flavobacterium faecale (Prokaryotes > Bacteria > Bacteroidota > Flavobacterium)
The steps and any description are KEGG's general ones. This genome's genes are matched to them by orthology.

Genes:
  FFWV33_01460: DNA mismatch repair protein MutS [K03555]
  FFWV33_13895: DNA mismatch repair protein MutS [K07456]
  FFWV33_08540: DNA mismatch repair protein MutL [K03572]
  FFWV33_13085: ATP-dependent DNA helicase [K03657; EC 5.6.2.4]
  FFWV33_16510: DNA/RNA helicase [K03657; EC 5.6.2.4]
  FFWV33_05875: single-stranded-DNA-specific exonuclease RecJ [K07462; EC 3.1.-.-]
  FFWV33_01925: single-stranded DNA-binding protein [K03111]
  FFWV33_16395: single-stranded DNA-binding protein [K03111]
  FFWV33_03605: single-stranded DNA-binding protein [K03111]
  FFWV33_13265: DNA polymerase III subunit alpha [K02337; EC 2.7.7.7]
  FFWV33_02675: DNA polymerase III subunit alpha [K02337; EC 2.7.7.7]
  FFWV33_11230: DNA polymerase III subunit beta [K02338; EC 2.7.7.7]
  FFWV33_12240: DNA polymerase III, subunit gamma and tau [K02343; EC 2.7.7.7]
  FFWV33_13580: DNA polymerase III subunit delta [K02340; EC 2.7.7.7]
  FFWV33_04735: DNA polymerase III subunit delta' [K02341; EC 2.7.7.7]
  FFWV33_00265: DNA polymerase III subunit epsilon [K02342; EC 2.7.7.7]
  FFWV33_13805: DNA polymerase III subunit epsilon [K02342; EC 2.7.7.7]
  FFWV33_09540: DNA polymerase III subunit epsilon [K02342; EC 2.7.7.7]
  FFWV33_08985: hypothetical protein [K02342; EC 2.7.7.7]
  FFWV33_11715: DNA polymerase III subunit epsilon [K02342; EC 2.7.7.7]
  FFWV33_12715: exonuclease [K02342; EC 2.7.7.7]
  FFWV33_13035: DNA ligase (NAD(+)) LigA [K01972; EC 6.5.1.2]

Name of this pathway: Mismatch repair - Flavobacterium faecale
KEGG pathway ffa03430
Class: Genetic Information Processing > Replication and repair
